Arginine biosynthesis in Sulfobacillus acidophilus TPY

Genome GCA_000219855.1 (Clostridia); 9 of 12 orthologous groups present.

- ArgA, N-acetylglutamate synthase (COG1246; EC 2.3.1.1): TPY_0477 (AEJ38678.1, 147 aa)
  L-glutamate + acetyl-CoA = N-acetyl-L-glutamate + CoA + H(+)
- ArgD, Acetylornithine aminotransferase (COG0160; EC 2.6.1.11): TPY_1155 (AEJ39345.1, 441 aa), TPY_1859 (AEJ40039.1, 451 aa)
  N(2)-acetyl-L-ornithine + 2-oxoglutarate = N-acetyl-L-glutamate 5-semialdehyde + L-glutamate
- ArgD, Acetylornithine aminotransferase (COG4992; EC 2.6.1.11;EC 2.6.1.17): TPY_1764 (AEJ39944.1, 414 aa), TPY_2989 (AEJ41147.1, 440 aa)
  N(2)-acetyl-L-ornithine + 2-oxoglutarate = N-acetyl-L-glutamate 5-semialdehyde + L-glutamate; N-succinyl-(2S,6S)-2,6-diaminopimelate + 2-oxoglutarate = (S)-2-succinylamino-6-oxoheptanedioate + L-glutamate
- ArgE, Acetylornithine deacetylase (COG0624; EC 3.5.1.16): TPY_0092 (AEJ38317.1, 428 aa), TPY_2822 (AEJ40982.1, 491 aa)
  N(2)-acetyl-L-ornithine + H2O = L-ornithine + acetate
- CarA, Carbamoylphosphate synthase small subunit (COG0505; EC 6.3.5.5): TPY_3446 (AEJ41598.1, 365 aa)
  hydrogencarbonate + L-glutamine + 2 ATP + H2O = carbamoyl phosphate + L-glutamate + 2 ADP + phosphate + 2 H(+)
- CarB, Carbamoylphosphate synthase large subunit (COG0458; EC 6.3.5.5): TPY_3445 (AEJ41597.1, 1073 aa)
  hydrogencarbonate + L-glutamine + 2 ATP + H2O = carbamoyl phosphate + L-glutamate + 2 ADP + phosphate + 2 H(+)
- ArgF, Ornithine carbamoyltransferase (COG0078; EC 2.1.3.3): TPY_3037 (AEJ41195.1, 324 aa)
  carbamoyl phosphate + L-ornithine = L-citrulline + phosphate + H(+)
- ArgG, Argininosuccinate synthase (COG0137; EC 6.3.4.5): TPY_3038 (AEJ41196.1, 414 aa)
  L-citrulline + L-aspartate + ATP = 2-(N(omega)-L-arginino)succinate + AMP + diphosphate + H(+)
- ArgH, Argininosuccinate lyase (COG0165; EC 4.3.2.1): TPY_3039 (AEJ41197.1, 433 aa)
  2-(N(omega)-L-arginino)succinate = fumarate + L-arginine
Not found in this genome: ArgJ (COG1364), ArgB (COG0548), ArgC (COG0002)
